# Carbon fixation pathways in prokaryotes - Pseudomonas savastanoi pv. phaseolicola 1448A
KEGG pathway psp00720
Organism: Pseudomonas savastanoi pv. phaseolicola 1448A (Prokaryotes > Bacteria > other Gammaproteobacteria > Pseudomonas)
Derived from the reference map by orthology, which does not show that the pathway is active here.
Class: Metabolism > Energy metabolism

Carbon fixation is an important pathway for autotrophs living in various environments. Plants and cyanobacteria fix CO2 as organic compounds using solar energy mainly by the reductive pentose phosphate cycle (also called Calvin cycle, Calvin-Benson cycle, or Calvin-Benson-Bassham cycle). There are, at least, five additional carbon fixation pathways known to exist in autotrophic bacteria and archaea, which differ in reducing compounds, energy source, and oxygen sensitivity of enzymes. (i) The reductive citric acid cycle (Arnon-Buchanan cycle) is found in microaerophiles and anaerobes, such as green sulfur bacteria. In one complete turn of this cycle, four molecules of CO2 are fixed by the enzymes that are sensitive to oxygen, resulting in the production of one molecule of oxaloacetate, which is itself an intermediate of the cycle. (ii) The reductive acetyl-CoA pathway (Wood-Ljungdahl pathway) is found in strictly anaerobic bacteria and archaea (Proteobacteria, Planctomycetes, Spirochaetes, and Euryarchaeota), some of which are methane-forming. A bifunctional enzyme, carbon monoxide dehydrogenase/acetyl-CoA synthase, catalyzes the reactions from CO2 to CO and from CO2 to a methyl group, and then to generate acetyl-CoA. (iii) The 3-hydroxypropionate bicycle is found in some green non-sulphur bacteria of the family Chloroflexaceae. In one complete turn of this bicycle, three molecules of bicarbonate are converted into one molecule of pyruvate. In addition, this bicycle provides the secondary benefit of useful intermediates for biosynthesis: acetyl-CoA, glyoxylate, and succinyl-CoA. (iv) The hydroxypropionate-hydroxybutyrate cycle is found in aerobic Crenarchaeota, Acidianus, Metallosphaera, and Sulfolobales. Some of the intermediates and the carboxylation reactions are the same as in the 3-hydroxypropionate bicycle. One complete turn of this cycle generates two molecules of acetyl-CoA, one of which is reutilized in the the cycle and the other is removed for cell material biosynthesis. (v) The dicarboxylate-hydroxybutyrate cycle was named after its intermediates: succinate (a kind of dicarboxylate) and hydroxybutyrate. This cycle has been found only in Ignicoccus hospitals, a strictly anaerobic hyperthermophilic archaea. Recent genome study suggests that this cycle may exist in Desulfurococcales (to which Ignicoccus belongs) and Thermoproteales (a taxon close to the origin of archaea). The first half of the cycle, from acetyl-CoA to succinate-CoA, corresponds to the reductive citric acid cycle and the latter half of the cycle, from succinate-CoA to two molecules of acetyl-CoA, corresponds to the hydroxypropionate-hydroxybutyrate cycle.

Reductive citrate cycle (Arnon-Buchanan cycle) (module M00173, partly present):
1) Acetyl-CoA => Pyruvate. Reaction R01196 or R10866. No gene is listed for this step.
2) Pyruvate => Phosphoenolpyruvate. ATP + Pyruvate + H2O <=> AMP + Phosphoenolpyruvate + Orthophosphate (R00199, EC 2.7.9.2). Catalysed by pyruvate, water dikinase: ppsA (PSPPH_2061).
3) Phosphoenolpyruvate => Oxaloacetate. Orthophosphate + Oxaloacetate <=> H2O + Phosphoenolpyruvate + CO2 (R00345, EC 4.1.1.31). Catalysed by phosphoenolpyruvate carboxylase: ppc (PSPPH_3865).
  Alternative to steps 2-3: Pyruvate => Oxaloacetate. ATP + Pyruvate + HCO3- <=> ADP + Orthophosphate + Oxaloacetate (R00344, EC 6.4.1.1). Catalysed by pyruvate carboxylase subunit A: PSPPH_5143; pyruvate carboxylase subunit B: oadA (PSPPH_5142).
4) Oxaloacetate => (S)-Malate. Reaction R00342. No gene is listed for this step.
5) (S)-Malate <=> Fumarate. (S)-Malate <=> Fumarate + H2O (R01082, EC 4.2.1.2). Catalysed by fumarate hydratase, class I: PSPPH_4041; fumarate hydratase, class II: fumC1 (PSPPH_3681), fumC2 (PSPPH_4160).
6) Fumarate <=> Succinate. Quinone + Succinate <=> Hydroquinone + Fumarate (R02164, EC 1.3.5.1). Catalysed by succinate dehydrogenase flavoprotein subunit: sdhA (PSPPH_1978); succinate dehydrogenase iron-sulfur subunit: sdhB (PSPPH_1979); succinate dehydrogenase cytochrome b subunit: sdhC (PSPPH_1976); succinate dehydrogenase membrane anchor subunit: sdhD (PSPPH_1977).
7) Succinate => Succinyl-CoA. ATP + Succinate + CoA <=> ADP + Orthophosphate + Succinyl-CoA (R00405, EC 6.2.1.5). Catalysed by succinyl-CoA synthetase alpha subunit: sucD (PSPPH_1984); succinyl-CoA synthetase beta subunit: sucC (PSPPH_1983).
8) Succinyl-CoA => 2-Oxoglutarate. Reaction R01197. No gene is listed for this step.
9) 2-Oxoglutarate => Isocitrate. Isocitrate + NADP+ <=> 2-Oxoglutarate + CO2 + NADPH + H+ (R00267, EC 1.1.1.42). Catalysed by isocitrate dehydrogenase: PSPPH_3100.
10) Isocitrate => cis-Aconitate. Isocitrate <=> cis-Aconitate + H2O (R01900, EC 4.2.1.3). Catalysed by aconitate hydratase 2 / 2-methylisocitrate dehydratase: acnB (PSPPH_3558); aconitate hydratase A / 2-methylisocitrate dehydratase: acnA (PSPPH_3326).
11) cis-Aconitate => Citrate. Citrate <=> cis-Aconitate + H2O (R01325, EC 4.2.1.3). Catalysed by aconitate hydratase 2 / 2-methylisocitrate dehydratase: acnB; aconitate hydratase A / 2-methylisocitrate dehydratase: acnA.
12) Citrate => (3S)-Citryl-CoA. Reaction R01322. No gene is listed for this step.
13) (3S)-Citryl-CoA => Oxaloacetate + Acetyl-CoA. Reaction R00354. No gene is listed for this step.

Further reactions:
  Acetyl-CoA => Malonyl-CoA. ATP + Acetyl-CoA + HCO3- <=> ADP + Orthophosphate + Malonyl-CoA (R00742, EC 6.4.1.2). Catalysed by acetyl-CoA carboxylase, biotin carboxylase subunit: accC1 (PSPPH_2456), accC2 (PSPPH_4444); acetyl-CoA carboxylase carboxyl transferase subunit alpha: accA (PSPPH_3824); acetyl-CoA carboxylase carboxyl transferase subunit beta: accD (PSPPH_1658); acetyl-CoA carboxylase biotin carboxyl carrier protein: accB1 (PSPPH_2455), PSPPH_2459, accB2 (PSPPH_4443).
  Acetoacetyl-CoA => Acetyl-CoA. 2 Acetyl-CoA <=> CoA + Acetoacetyl-CoA (R00238, EC 2.3.1.9). Catalysed by acetyl-CoA C-acetyltransferase: phbA1 (PSPPH_0850), phbA2 (PSPPH_2209), PSPPH_2436, PSPPH_4650.
  10-Formyltetrahydrofolate => 5,10-Methenyltetrahydrofolate. 5,10-Methenyltetrahydrofolate + H2O <=> 10-Formyltetrahydrofolate + H+ (R01655, EC 3.5.4.9). Catalysed by methylenetetrahydrofolate dehydrogenase (NADP+) / methenyltetrahydrofolate cyclohydrolase: folD1 (PSPPH_1687), folD2 (PSPPH_2961).
  5,10-Methenyltetrahydrofolate => 5,10-Methylenetetrahydrofolate. 5,10-Methylenetetrahydrofolate + NADP+ <=> 5,10-Methenyltetrahydrofolate + NADPH (R01220, EC 1.5.1.5). Catalysed by methylenetetrahydrofolate dehydrogenase (NADP+) / methenyltetrahydrofolate cyclohydrolase: folD1, folD2.
  5,10-Methylenetetrahydrofolate => 5-Methyltetrahydrofolate. 5-Methyltetrahydrofolate + NAD+ <=> 5,10-Methylenetetrahydrofolate + NADH + H+ (R07168, EC 1.5.1.54). Catalysed by methylenetetrahydrofolate reductase (NADH): metF (PSPPH_0450).
  Acetyl-CoA <=> Acetyl phosphate. Acetyl-CoA + Orthophosphate <=> CoA + Acetyl phosphate (R00230, EC 2.3.1.8). Catalysed by phosphate acetyltransferase: pta (PSPPH_1056).
  Acetate => Acetyl-CoA. ATP + Acetate + CoA <=> AMP + Diphosphate + Acetyl-CoA (R00235, EC 6.2.1.1). Catalysed by acetyl-CoA synthetase: acsA (PSPPH_3528).
